Organism: Ceratophyllum demersum
Source: MapMan bin assignment (PLAZA 5.0)

Genes assigned to this bin (1):
- CDE02G1742

MapMan bin: Protein homeostasis > ubiquitin-proteasome system > N-degron pathways > Arg/N-degron pathway > N-terminal modification > Nt-glutamine amidase (NTAQ)
Identifier: 19.2.1.2.1.3
Parent bin: Protein homeostasis > ubiquitin-proteasome system > N-degron pathways > Arg/N-degron pathway > N-terminal modification
